XMP biosynthesis via de novo pathway in Nocardioides baekrokdamisoli

Class: Purine metabolism. Proteins placed by automatic annotation (unreviewed entries).

Sub-pathway: XMP from IMP
Step 1 of 1: IMP dehydrogenase (EC 1.1.1.205). Genes: guaB (Back2_23390, A0A3G9IIR9)
  IMP + NAD(+) + H2O = XMP + NADH + H(+) [RHEA:11708]
